Organism: Trifolium subterraneum. Proteins placed by automatic annotation (unreviewed entries).

Sub-pathway: (S)-lactate from pyruvate
Step 1 of 1: L-lactate dehydrogenase (EC 1.1.1.27). Genes: TSUD_184400 (A0A2Z6P1V5)
  (S)-lactate + NAD(+) = pyruvate + NADH + H(+) [RHEA:23444]

Pathway: pyruvate fermentation to lactate (fermentation) in Trifolium subterraneum.
